A KEGG organism pathway
Organism: Sulfuricaulis limicola (Prokaryotes > Bacteria > other Gammaproteobacteria > Sulfuricaulis)
Derived from the reference map by orthology, which does not show that the pathway is active here.

Reactions
L-Glutamate => L-Glutamyl 5-phosphate. ATP + L-Glutamate <=> ADP + L-Glutamyl 5-phosphate (R00239, EC 2.7.2.11). Catalysed by glutamate 5-kinase: SCL_0917.
L-Glutamyl 5-phosphate => L-Glutamate 5-semialdehyde. L-Glutamate 5-semialdehyde + Orthophosphate + NADP+ <=> L-Glutamyl 5-phosphate + NADPH + H+ (R03313, EC 1.2.1.41). Catalysed by glutamate-5-semialdehyde dehydrogenase: SCL_0733.

This pathway is Carbapenem biosynthesis - Sulfuricaulis limicola.
KEGG pathway slim00332
Class: Metabolism > Biosynthesis of other secondary metabolites

Carbapenems are broad-spectrum beta-lactam antibiotics, which are often considered as the antibiotics of last resort. A naturally occurring carbapenem, thienamycin, was first discovered in Streptomyces cattleya. This diagram shows how a simple carbapenem, carbapenem-3-carboxylate, is synthesized from malonyl-CoA and pyrroline-5-carboxylate. For structurally complex carbapenems, such as thienamycin, olivanic acid, epi-thienamycin and carbapenems of the OA-6129 group, uncertainty remains about the mechanism and timing for the inversion of the C-5 carbapenam bridgehead, the desaturation of the C-2/C-3 bond and the attachment of the C-2 and C-6 side chains.
